Regulon: Aradu.86C6D targets
Species: Arachis duranensis
Database: PlantRegMap
Method: promoter motif matches that lie in conserved elements or pass the FunTFBS conservation filter

Targets with a functional binding site (FunTFBS) (16):
Aradu.0IF2C, Aradu.26MHM, Aradu.3K2CT, Aradu.3Q3JC, Aradu.9R07T, Aradu.B1BB8, Aradu.G4VEH, Aradu.G5CUW, Aradu.GAT75, Aradu.GE19E, Aradu.HME57, Aradu.KD1XS, Aradu.L7JLH, Aradu.UGB2T, Aradu.VUN5T, Aradu.Y0AR8

Targets with a motif in a conserved element (101):
Aradu.5M8KA, Aradu.15QSN, Aradu.CLD51, Aradu.7H3UM, Aradu.30JD5, Aradu.XVZ5G, Aradu.5P5ZF, Aradu.BWW57, Aradu.72WQ2, Aradu.WM4V4, Aradu.Q6K1U, Aradu.HGI5P, Aradu.5R0HC, Aradu.59B6B, Aradu.HU3I3, Aradu.R25G5, Aradu.LV51Z, Aradu.CR30L, Aradu.INH96, Aradu.0D9S1, Aradu.VX0W5, Aradu.H4JTY, Aradu.T6JIG, Aradu.GF6GG, Aradu.33HIQ,
Aradu.N52J2, Aradu.V1723, Aradu.EQ8WP, Aradu.W3NUX, Aradu.G5JU6, Aradu.N1NH0, Aradu.9Q3XK, Aradu.I05PE, Aradu.M7LVY, Aradu.9VQ7B, Aradu.WV1M1, Aradu.RYQ8I, Aradu.9B3W7, Aradu.Y3XCY, Aradu.XE5AY, Aradu.22S6W, Aradu.64B2V, Aradu.VG8J5, Aradu.59UAH, Aradu.UD253, Aradu.A88Q7, Aradu.B4PPN, Aradu.M4ULF, Aradu.JC0GV, Aradu.DN3DB,
Aradu.L5UNP, Aradu.CH837, Aradu.94ZD7, Aradu.GZA7N, Aradu.WZ7A2, Aradu.6B67D, Aradu.R5YE9, Aradu.MZX0S, Aradu.P2T0Y, Aradu.T3ZAX, Aradu.M0QIZ, Aradu.SXL5T, Aradu.39HJQ, Aradu.IL9UG, Aradu.FP7R9, Aradu.E8W2B, Aradu.X7Z8C, Aradu.71EUZ, Aradu.2L8H9, Aradu.P0CUQ, Aradu.7HR5N, Aradu.SV32V, Aradu.142WQ, Aradu.DDJ08, Aradu.97NYQ,
Aradu.EJ4IQ, Aradu.R24NX, Aradu.DH828, Aradu.RY9LY, Aradu.3V4NV, Aradu.UI0N2, Aradu.JG217, Aradu.1K902, Aradu.7CJ16, Aradu.ZFS5S, Aradu.296X5, Aradu.61HZW, Aradu.69EQZ, Aradu.DEY2B, Aradu.VUC67, Aradu.VQ7P3, Aradu.VG8XJ, Aradu.E557A, Aradu.EF37G, Aradu.I47RX, Aradu.F9SP6, Aradu.SYQ5F, Aradu.2V4EQ, Aradu.7PE7Q, Aradu.1TW84,
Aradu.VK692
